A KEGG organism pathway
Organism: Nocardia terpenica (Prokaryotes > Bacteria > Actinomycetota > Nocardia)
Projected from a reference pathway through KEGG orthologs, so not all of it need apply to this organism.

Interactions and regulation (reference wiring, genes placed by orthology)
- Sulfate/Thiosulfate is linked to the complex of CRH09_10655 [cysA] + cysW + cysT (relation type not given).
- Orthophosphate is linked to the complex of CRH09_03915 [pstB] + pstA + pstC + pstS (relation type not given).
- Lipopolysaccharide is linked to the complex of CRH09_00990 [wzt] + CRH09_00995 [wzm] (relation type not given).
- Taurine is linked to the complex of CRH09_21510 [tauB] + CRH09_21500 [tauC] + CRH09_21505 [tauA] (relation type not given).
- Alkanesulfonate is linked to the complex of CRH09_02005 [ssuB]/CRH09_12865 [ssuB]/CRH09_24735 [ssuB] + CRH09_02010 [ssuC]/CRH09_24740 [ssuC]/CRH09_12860 [ssuC] + CRH09_02000 [ssuA]/CRH09_12855 [ssuA]/CRH09_24745 [ssuA] (relation type not given).
- Hemine is linked to the complex of CRH09_36245 [hrtA] + CRH09_36240 [hrtB] (relation type not given).
- Fe3+ is linked to the complex of CRH09_06880 [afuC] + CRH09_06875 [afuB] + CRH09_06870 [afuA] (relation type not given).
- Molybdate is linked to the complex of CRH09_39460 [modC] + modB + modA (relation type not given).
- L-Cystine is linked to the complex of CRH09_13265 [tcyB] + CRH09_13260 [tcyA] (relation type not given).
- L-Glutamate is linked to the complex of CRH09_25200 [gluA] + CRH09_25215 [gluD] + CRH09_25210 [gluC] + CRH09_08480 [gluB]/CRH09_25205 [gluB] (relation type not given).
- Lipoprotein is linked to CRH09_04610 [lolD] (relation type not given).
- 2-Aminoethylphosphonate is linked to the complex of CRH09_26280 [phnV] + CRH09_26270 [phnT] + CRH09_26265 [phnS] + CRH09_26275 [phnU] (relation type not given).
- Maltose/Maltodextrin is linked to CRH09_38775 [msmX] group (CRH09_38775 [msmX], CRH09_27340 [msmX], CRH09_22975 [msmX], CRH09_23595 [msmX]) (relation type not given).
- Betaine/Choline/L-Proline is linked to the complex of CRH09_17820 [proV] + CRH09_17815 [proW] + CRH09_17810 [proX] (relation type not given).
- Betaine/Choline/L-Proline is linked to the complex of CRH09_33185 [opuA]/CRH09_33625 [opuA] + CRH09_33190 [opuBD] group (CRH09_33190 [opuBD], CRH09_33195 [opuBD], CRH09_33620 [opuBD], CRH09_33630 [opuBD]) + CRH09_33180 [opuC]/CRH09_33635 [opuC]/CRH09_33175 [opuC] (relation type not given).
- Galactose oligosaccharide/Cyclomaltodextrin/Maltodextrin is linked to CRH09_38775 [msmX] group (relation type not given).
- L-Valine/L-Leucine/L-Isoleucine is linked to the complex of CRH09_13320 [livG] + CRH09_13315 [livM] + CRH09_13310 [livH] + CRH09_13305 [livK] (relation type not given).
- Melibiose/Raffinose/Isomaltotriose is linked to CRH09_38775 [msmX] group (relation type not given).
- Mannitol/D-Sorbitol is linked to the complex of CRH09_38775 [msmX] group + CRH09_22970 [smoG] + CRH09_22965 [smoF] + CRH09_22960 [smoE] (relation type not given).
- D-Methionine is linked to the complex of CRH09_22015 [metI] + CRH09_22000 [metQ]/CRH09_22005 [metQ] (relation type not given).
- Urea is linked to CRH09_03730 [urtA] (relation type not given).
- Sucrose/Maltose/alpha,alpha-Trehalose is linked to CRH09_38775 [msmX] group (relation type not given).
- Oligopeptide is linked to the complex of CRH09_02625 [oppF] + CRH09_02620 [oppC] + CRH09_02615 [oppB] + CRH09_02610 [oppA] group (CRH09_02610 [oppA], CRH09_09290 [oppA], CRH09_22800 [oppA], CRH09_22810 [oppA], CRH09_28460 [oppA], CRH09_28475 [oppA], CRH09_20550 [oppA]) (relation type not given).
- alpha,alpha-Trehalose/Maltose is linked to the complex of CRH09_27335 [thuG]/CRH09_38815 [thuG] + CRH09_38810 [thuF]/CRH09_27330 [thuF] + CRH09_27325 [thuE]/CRH09_38805 [thuE] (relation type not given).
- Glutathione is linked to the complex of CRH09_00710 [gsiA] + CRH09_00715 [gsiD] + CRH09_00720 [gsiC] + CRH09_00705 [gsiB] (relation type not given).
- Cellobiose is linked to CRH09_38775 [msmX] group (relation type not given).
- alpha-1,5-L-Arabinobiose/alpha-1,5-L-Arabinotriose/alpha-1,5-L-Arabinotetraose is linked to CRH09_38775 [msmX] group (relation type not given).
- Chitobiose is linked to the complex of CRH09_09010 [dasC] + CRH09_09015 [dasB] + CRH09_09020 [dasA] + CRH09_38775 [msmX] group (relation type not given).
- Phospholipid is linked to the complex of CRH09_36580 [mlaF] + CRH09_03560 [mlaE] group (CRH09_03560 [mlaE], CRH09_03565 [mlaE], CRH09_07445 [mlaE], CRH09_07450 [mlaE], CRH09_14475 [mlaE], CRH09_14480 [mlaE], CRH09_29650 [mlaE], CRH09_29655 [mlaE], CRH09_36570 [mlaE], CRH09_36575 [mlaE], CRH09_39350 [mlaE], CRH09_39355 [mlaE]) + CRH09_03570 [mlaD] group (CRH09_03570 [mlaD], CRH09_03575 [mlaD], CRH09_07460 [mlaD], CRH09_07465 [mlaD], CRH09_03580 [mlaD], CRH09_03585 [mlaD], CRH09_03590 [mlaD], CRH09_03595 [mlaD], CRH09_14490 [mlaD], CRH09_14495 [mlaD], CRH09_29235 [mlaD], CRH09_29665 [mlaD], CRH09_36540 [mlaD], CRH09_36545 [mlaD], CRH09_36555 [mlaD], CRH09_36560 [mlaD], CRH09_39340 [mlaD], CRH09_07470 [mlaD], CRH09_07475 [mlaD], CRH09_07480 [mlaD], CRH09_14485 [mlaD], CRH09_14500 [mlaD], CRH09_14505 [mlaD], CRH09_14510 [mlaD], CRH09_39320 [mlaD], CRH09_39325 [mlaD], CRH09_39330 [mlaD], CRH09_39335 [mlaD], CRH09_39345 [mlaD], CRH09_36550 [mlaD], CRH09_36565 [mlaD], CRH09_29660 [mlaD], CRH09_29670 [mlaD], CRH09_29675 [mlaD], CRH09_29680 [mlaD], CRH09_29685 [mlaD], CRH09_07455 [mlaD]) (relation type not given).
- Coelichelin/Fe-enterobactin is linked to the complex of CRH09_05230 [fagD] + CRH09_16730 [fepD] + CRH09_16720 [fepC] + CRH09_16725 [fepG] (relation type not given).
- D-Glucose/D-Mannose is linked to CRH09_38775 [msmX] group (relation type not given).
- D-Xylose is linked to the complex of CRH09_09265 [xylG]/CRH09_35345 [xylG] + CRH09_09270 [xylH]/CRH09_35340 [xylH] + CRH09_09260 [xylF]/CRH09_35350 [xylF] (relation type not given).
- AI-2/D-Ribose/D-Xylose is linked to the complex of CRH09_04050 [rbsA]/CRH09_29760 [rbsA] + CRH09_29755 [rbsC]/CRH09_04055 [rbsC]/CRH09_13770 [rbsC] + CRH09_04060 [rbsB] group (CRH09_04060 [rbsB], CRH09_13720 [rbsB], CRH09_13775 [rbsB], CRH09_29750 [rbsB]) (relation type not given).
- D-Galactofuranose is linked to the complex of CRH09_23625 [ytfQ] + CRH09_23620 [ytfR] + CRH09_23615 [ytfT]/CRH09_23610 [ytfT] (relation type not given).
- Biotin is linked to CRH09_04350 [ecfT] (relation type not given).
- sn-Glycerol 3-phosphate is linked to the complex of CRH09_39405 [ugpC] + CRH09_39395 [ugpE] + CRH09_39390 [ugpA] + CRH09_39400 [ugpB] (relation type not given).

Genes
- CRH09_10640: sulfate ABC transporter substrate-binding protein [K23163]
- cysT (CRH09_10645): sulfate ABC transporter permease subunit CysT [K02046]
- cysW (CRH09_10650): sulfate ABC transporter permease subunit CysW [K02047]
- CRH09_10655: sulfate ABC transporter ATP-binding protein [K02045; EC 7.3.2.3]
- CRH09_21505: glycine/betaine ABC transporter substrate-binding protein [K15551]
- CRH09_21500: ABC transporter permease [K15552]
- CRH09_21510: ABC transporter [K10831; EC 7.6.2.7]
- CRH09_02000: ABC transporter substrate-binding protein [K15553]
- CRH09_12855: nitrate ABC transporter substrate-binding protein [K15553]
- CRH09_24745: ABC transporter substrate-binding protein [K15553]
- CRH09_02010: ABC transporter permease [K15554]
- CRH09_24740: ABC transporter permease [K15554]
- CRH09_12860: ABC transporter permease [K15554]
- CRH09_02005: sulfonate ABC transporter ATP-binding protein [K15555; EC 7.6.2.14]
- CRH09_12865: mannosyltransferase [K15555; EC 7.6.2.14]
- CRH09_24735: mannosyltransferase [K15555; EC 7.6.2.14]
- modA (CRH09_39470): molybdate ABC transporter substrate-binding protein [K02020]
- modB (CRH09_39465): molybdate ABC transporter permease subunit [K02018]
- CRH09_39460: molybdenum ABC transporter ATP-binding protein [K02017; EC 7.3.2.5]
- CRH09_06870: iron ABC transporter substrate-binding protein [K02012]
- CRH09_06875: iron ABC transporter permease [K02011]
- CRH09_06880: ABC transporter ATP-binding protein [K02010; EC 7.2.2.7]
- CRH09_26265: 2-aminoethylphosphonate ABC transporter substrate-binding protein [K11081]
- CRH09_26280: ABC transporter permease [K11082]
- CRH09_26275: 2-aminoethylphosphonate ABC transporter permease subunit [K11083]
- CRH09_26270: phosphonate ABC transporter ATP-binding protein [K11084]
- CRH09_17810: glycine/betaine ABC transporter substrate-binding protein [K02002]
- CRH09_17815: ABC transporter permease [K02001]
- CRH09_17820: glycine/betaine ABC transporter ATP-binding protein [K02000; EC 7.6.2.9]
- CRH09_33180: glycine/betaine ABC transporter substrate-binding protein [K05845]
- CRH09_33635: glycine/betaine ABC transporter substrate-binding protein [K05845]
- CRH09_33175: transporter [K05845]
- CRH09_33190: ABC transporter permease [K05846]
- CRH09_33195: ABC transporter permease [K05846]
- CRH09_33620: ABC transporter permease [K05846]
- CRH09_33630: ABC transporter permease [K05846]
- CRH09_33185: proline/glycine betaine ABC transporter ATP-binding protein [K05847; EC 7.6.2.9]
- CRH09_33625: ABC transporter [K05847; EC 7.6.2.9]
- CRH09_38775: sugar ABC transporter ATP-binding protein [K10112; EC 7.5.2.-]
- CRH09_27340: ABC transporter [K10112; EC 7.5.2.-]
- CRH09_22975: sugar ABC transporter ATP-binding protein [K10112; EC 7.5.2.-]
- CRH09_23595: ABC transporter [K10112; EC 7.5.2.-]
- CRH09_22960: sugar ABC transporter substrate-binding protein [K10227]
- CRH09_22965: sugar ABC transporter permease [K10228]
- CRH09_22970: sugar ABC transporter permease [K10229]
- CRH09_27325: ABC transporter substrate-binding protein [K10236]
- CRH09_38805: ABC transporter substrate-binding protein [K10236]
- CRH09_38810: ABC transporter permease [K10237]
- CRH09_27330: ABC transporter permease [K10237]
- CRH09_27335: sugar ABC transporter permease [K10238]
- CRH09_38815: sugar ABC transporter permease [K10238]
- CRH09_09020: ABC transporter substrate-binding protein [K17329]
- CRH09_09015: sugar transporter [K17330]
- CRH09_09010: sugar ABC transporter permease [K17331]
- CRH09_03570: Mce family protein [K02067]
- CRH09_03575: mammalian cell entry protein [K02067]
- CRH09_07460: mammalian cell entry protein [K02067]
- CRH09_07465: mammalian cell entry protein [K02067]
- CRH09_03580: mammalian cell entry protein [K02067]
- CRH09_03585: mammalian cell entry protein [K02067]
- CRH09_03590: mammalian cell entry protein [K02067]
- CRH09_03595: virulence factor Mce [K02067]
- CRH09_14490: virulence factor Mce [K02067]
- CRH09_14495: mammalian cell entry protein [K02067]
- CRH09_29235: mammalian cell entry protein [K02067]
- CRH09_29665: mammalian cell entry protein [K02067]
- CRH09_36540: mammalian cell entry protein [K02067]
- CRH09_36545: mammalian cell entry protein [K02067]
- CRH09_36555: ABC transporter substrate-binding protein [K02067]
- CRH09_36560: MCE family protein [K02067]
- CRH09_39340: mammalian cell entry protein [K02067]
- CRH09_07470: mammalian cell entry protein [K02067]
- CRH09_07475: mammalian cell entry protein [K02067]
- CRH09_07480: mammalian cell entry protein [K02067]
- CRH09_14485: mammalian cell entry protein [K02067]
- CRH09_14500: Mce family protein [K02067]
- CRH09_14505: mammalian cell entry protein [K02067]
- CRH09_14510: hypothetical protein [K02067]
- CRH09_39320: mammalian cell entry protein [K02067]
- CRH09_39325: mammalian cell entry protein [K02067]
- CRH09_39330: mammalian cell entry protein [K02067]
- CRH09_39335: mammalian cell entry protein [K02067]
- CRH09_39345: mammalian cell entry protein [K02067]
- CRH09_36550: mammalian cell entry protein [K02067]
- CRH09_36565: mammalian cell entry protein [K02067]
- CRH09_29660: mammalian cell entry protein [K02067]
- CRH09_29670: mammalian cell entry protein [K02067]
- CRH09_29675: mammalian cell entry protein [K02067]
- CRH09_29680: mammalian cell entry protein [K02067]
- CRH09_29685: mammalian cell entry protein [K02067]
- CRH09_07455: mammalian cell entry protein [K02067]
- CRH09_03560: ABC transporter permease [K02066]
- CRH09_03565: ABC transporter permease [K02066]
- CRH09_07445: ABC transporter permease [K02066]
- CRH09_07450: ABC transporter permease [K02066]
- CRH09_14475: ABC transporter permease [K02066]
- CRH09_14480: ABC transporter permease [K02066]
- CRH09_29650: ABC transporter [K02066]
- CRH09_29655: ABC transporter permease [K02066]
- CRH09_36570: ABC transporter permease [K02066]
- CRH09_36575: ABC transporter permease [K02066]
- CRH09_39350: ABC transporter permease [K02066]
- CRH09_39355: ABC transporter [K02066]
- CRH09_36580: ABC transporter ATP-binding protein [K02065]
- CRH09_04060: hypothetical protein [K10439]
- CRH09_13720: ABC transporter substrate-binding protein [K10439]
- CRH09_13775: sugar ABC transporter substrate-binding protein [K10439]
- CRH09_29750: D-ribose-binding protein [K10439]
- CRH09_29755: ABC transporter permease [K10440]
- CRH09_04055: hypothetical protein [K10440]
- CRH09_13770: sugar ABC transporter permease [K10440]
- CRH09_04050: hypothetical protein [K10441; EC 7.5.2.7]
- CRH09_29760: ABC transporter ATP-binding protein [K10441; EC 7.5.2.7]
- CRH09_23625: LacI family transcriptional regulator [K23508]
- CRH09_23615: ATPase [K23509]
- CRH09_23610: ATPase [K23509]
- CRH09_23620: sugar ABC transporter ATP-binding protein [K10820; EC 7.5.2.9]
- CRH09_09260: sugar ABC transporter substrate-binding protein [K10543]
- CRH09_35350: ABC transporter substrate-binding protein [K10543]
- CRH09_09270: ABC transporter permease [K10544]
- CRH09_35340: ABC transporter permease [K10544]
- CRH09_09265: sugar ABC transporter ATP-binding protein [K10545; EC 7.5.2.10]
- CRH09_35345: sugar ABC transporter ATP-binding protein [K10545; EC 7.5.2.10]
- CRH09_39400: ABC transporter substrate-binding protein [K05813]
- CRH09_39390: glycerol-3-phosphate ABC transporter permease [K05814]
- CRH09_39395: glycerol-3-phosphate ABC transporter permease [K05815]
- CRH09_39405: sugar ABC transporter ATP-binding protein [K05816; EC 7.6.2.10]
- pstS (CRH09_03900): phosphate ABC transporter substrate-binding protein PstS [K02040]
- pstC (CRH09_03905): phosphate ABC transporter permease subunit PstC [K02037]
- pstA (CRH09_03910): phosphate ABC transporter, permease protein PstA [K02038]
- CRH09_03915: phosphate ABC transporter ATP-binding protein [K02036; EC 7.3.2.1]
- CRH09_08480: hypothetical protein [K10005]
- CRH09_25205: glutamate-binding protein [K10005]
- CRH09_25210: amino acid ABC transporter permease [K10006]
- CRH09_25215: glutamate ABC transporter permease [K10007]
- CRH09_25200: glutamate ABC transporter ATP-binding protein [K10008; EC 7.4.2.1]
- CRH09_13260: L-cystine-binding protein TcyA [K02424]
- CRH09_13265: amino acid ABC transporter permease [K10009]
- CRH09_13305: branched chain amino acid ABC transporter substrate-binding protein [K01999]
- CRH09_13310: branched-chain amino acid ABC transporter permease [K01997]
- CRH09_13315: branched-chain amino acid ABC transporter permease [K01998]
- CRH09_13320: branched-chain amino acid transporter ATP-binding protein [K01995]
- CRH09_22000: methionine ABC transporter substrate-binding protein [K02073]
- CRH09_22005: methionine ABC transporter substrate-binding protein [K02073]
- CRH09_22015: ABC transporter permease [K02072]
- CRH09_03730: regulator [K11959]
- CRH09_02610: ABC transporter substrate-binding protein [K15580]
- CRH09_09290: ABC transporter substrate-binding protein [K15580]
- CRH09_22800: peptide ABC transporter substrate-binding protein [K15580]
- CRH09_22810: peptide ABC transporter substrate-binding protein [K15580]
- CRH09_28460: ABC transporter substrate-binding protein [K15580]
- CRH09_28475: ABC transporter substrate-binding protein [K15580]
- CRH09_20550: peptide ABC transporter substrate-binding protein [K15580]
- CRH09_02615: ABC transporter permease [K15581]
- CRH09_02620: peptide ABC transporter permease [K15582]
- CRH09_02625: ABC transporter ATP-binding protein [K10823]
- CRH09_00705: hypothetical protein [K13889]
- CRH09_00720: peptide ABC transporter permease [K13890]
- CRH09_00715: peptide ABC transporter permease [K13891]
- CRH09_00710: peptide ABC transporter ATP-binding protein [K13892]
- CRH09_05230: ferric nocobactin-binding protein [K25286]
- CRH09_16730: iron ABC transporter permease [K23186]
- CRH09_16725: iron ABC transporter [K23187]
- CRH09_16720: cobalamin/Fe(3+)-siderophore ABC transporter ATP-binding protein [K23188; EC 7.2.2.17, 7.2.2.-]
- CRH09_04350: hypothetical protein [K16785]
- CRH09_00995: sugar ABC transporter permease [K09690]
- CRH09_00990: ABC transporter ATP-binding protein [K09691; EC 7.5.2.14]
- CRH09_36240: ABC transporter substrate-binding protein [K09813]
- CRH09_36245: ABC transporter ATP-binding protein [K09814; EC 7.6.2.-]
- CRH09_04610: hypothetical protein [K09810; EC 7.6.2.-]
- CRH09_31625: ABC transporter permease [K09811]
- ftsE (CRH09_31630): cell division ATP-binding protein FtsE [K09812]
- CRH09_01230: multidrug ABC transporter ATP-binding protein [K18887]
- CRH09_01235: multidrug ABC transporter ATP-binding protein [K18888]
- CRH09_03855: ABC transporter ATP-binding protein [K16012]
- cydD (CRH09_03850): thiol reductant ABC exporter subunit CydD [K16013]
- CRH09_08520: ABC transporter [K18230]

The pathway described above: ABC transporters - Nocardia terpenica
KEGG pathway ntp02010
Class: Environmental Information Processing > Membrane transport

The ATP-binding cassette (ABC) transporters form one of the largest known protein families, and are widespread in bacteria, archaea, and eukaryotes. They couple ATP hydrolysis to active transport of a wide variety of substrates such as ions, sugars, lipids, sterols, peptides, proteins, and drugs. The structure of a prokaryotic ABC transporter usually consists of three components; typically two integral membrane proteins each having six transmembrane segments, two peripheral proteins that bind and hydrolyze ATP, and a periplasmic (or lipoprotein) substrate-binding protein. Many of the genes for the three components form operons as in fact observed in many bacterial and archaeal genomes. On the other hand, in a typical eukaryotic ABC transporter, the membrane spanning protein and the ATP-binding protein are fused, forming a multi-domain protein with the membrane-spanning domain (MSD) and the nucleotide-binding domain (NBD).
